One subsystem of Oribacterium_sp._NK2B42_[OrispNK2B42_FD]-draft (thh32/MiMiC2), a genome-scale metabolic model of Oribacterium sp. NK2B42: 23 reactions and 4 genes.

1. Acetyl-CoA:formate C-acetyltransferase, EC 2.3.1.54
   Pyruvate + CoA -> Acetyl-CoA + Formate  (cytosol)
   Genes: scaffold00005_43321_45552
   KEGG R00212; MetaNetX MNXR102514

2. acetaldehyde:NAD+ oxidoreductase (CoA-acetylating), EC 1.2.1.10
   NAD + CoA + Acetaldehyde <-> H+ + NADH + Acetyl-CoA  (cytosol)
   Genes: scaffold00020_25610_23040
   KEGG R00228; MetaNetX MNXR95210

3. Ethanol:NAD+ oxidoreductase, EC 1.1.1.1
   NAD + Ethanol <-> H+ + NADH + Acetaldehyde  (cytosol)
   Genes: scaffold00024_26305_25106
   KEGG R00754; MetaNetX MNXR95725

4. Glycerol:NAD+ oxidoreductase, EC 1.1.1.1
   NAD + Glycerol <-> H+ + NADH + D-Glyceraldehyde  (cytosol)
   Genes: scaffold00024_26305_25106
   KEGG R01036; MetaNetX MNXR95709

5. butanal:NAD+ oxidoreductase (CoA-acylating), EC 1.2.1.10
   NAD + CoA + Butanal <-> H+ + NADH + Butyryl-CoA  (cytosol)
   Genes: scaffold00020_25610_23040
   KEGG R01172; MetaNetX MNXR96320

6. Retinol:NAD+ oxidoreductase, EC 1.1.1.1
   NAD + Retinol <-> H+ + NADH + Retinal  (cytosol)
   Genes: scaffold00024_26305_25106
   KEGG R02124; MetaNetX MNXR103439

7. Propane-1,3-diol:NAD+ 1-oxidoreductase, EC 1.1.1.202
   H+ + NADH + Propanal <-> NAD + Optal  (cytosol)
   Genes: scaffold00006_28590_29630 or scaffold00024_26305_25106
   KEGG R02377; MetaNetX MNXR95727

8. Phenylethylalcohol:NAD+ oxidoreductase, EC 1.1.1.1
   NAD + 2-phenylethanol <-> H+ + NADH + alpha-Tolualdehyde  (cytosol)
   Genes: scaffold00024_26305_25106
   KEGG R02611; MetaNetX MNXR95722

9. 4-Hydroxyphenylethanol:NAD+ oxidoreductase, EC 1.1.1.1
   NAD + Tyrosol <-> H+ + NADH + 4-Hydroxyphenylacetaldehyde  (cytosol)
   Genes: scaffold00024_26305_25106
   KEGG R04304; MetaNetX MNXR108795

10. rxn03282, EC 1.1.1.1
   NAD + 5beta-Cholestane-3alpha,7alpha,26-triol <-> H+ + NADH + 3alpha,7alpha-Dihydroxy-5beta-cholestan-26-al  (cytosol)
   Genes: scaffold00024_26305_25106
   KEGG R04805; MetaNetX MNXR109129

11. 3,4-Dihydroxyphenylethyleneglycol:NAD+ oxidoreductase, EC 1.1.1.1
   NAD + 3,4-Dihydroxyphenylethyleneglycol <-> H+ + NADH + 3,4-Dihydroxymandelaldehyde  (cytosol)
   Genes: scaffold00024_26305_25106
   KEGG R04880; MetaNetX MNXR94833

12. 3-Methylbutanol:NAD(P) oxidoreductase, EC 1.1.1.1
   NAD + Isoamyl alcohol <-> H+ + NADH + 3-Methylbutanal  (cytosol)
   Genes: scaffold00024_26305_25106
   MetaNetX MNXR95720

13. 1-hydroxymethylnaphthalene:NAD+ oxidoreductase, EC 1.1.1.1
   NAD + 1-Naphthalenemethanol <-> H+ + NADH + 1-Naphthaldehyde  (cytosol)
   Genes: scaffold00024_26305_25106
   KEGG R06917; MetaNetX MNXR110642

14. (2-naphthyl)methanol:NAD+ oxidoreductase, EC 1.1.1.1
   NAD + (2-Naphthyl)methanol <-> H+ + NADH + 2-Naphthaldehyde  (cytosol)
   Genes: scaffold00024_26305_25106
   KEGG R06927; MetaNetX MNXR110652

15. propanoyl-CoA:formate C-propanoyltransferase, EC 2.3.1.54
   CoA + 2-Oxobutyrate -> Formate + Propionyl-CoA  (cytosol)
   Genes: scaffold00005_43321_45552
   KEGG R06987; MetaNetX MNXR102135

16. Trichloroethanol:NAD+ oxidoreductase, EC 1.1.1.1
   H+ + NADH + Chloral hydrate -> H2O + NAD + Trichloroethanol  (cytosol)
   Genes: scaffold00024_26305_25106
   KEGG R07105; MetaNetX MNXR110813

17. choline dehydrogenase, EC 1.1.1.1
   NAD + Choline -> H+ + NADH + Betaine aldehyde  (cytosol)
   Genes: scaffold00024_26305_25106
   KEGG R08557; MetaNetX MNXR96697

18. rxn12191, EC 1.1.1.1
   NADP + Choline <-> H+ + NADPH + Betaine aldehyde  (cytosol)
   Genes: scaffold00024_26305_25106
   KEGG R08558; MetaNetX MNXR112092

19. alcophosphamide:NAD+ oxidoreductase, EC 1.1.1.1
   H+ + NADH + Aldophosphamide <-> NAD + Alcophosphamide  (cytosol)
   Genes: scaffold00024_26305_25106
   KEGG R08281; MetaNetX MNXR111836

20. 2-phenyl-1,3-propanediol monocarbamate:NAD+ oxidoreductase, EC 1.1.1.1
   NAD + 2-Phenyl-1,3-propanediol monocarbamate <-> H+ + NADH + 3-Carbamoyl-2-phenylpropionaldehyde  (cytosol)
   Genes: scaffold00024_26305_25106
   KEGG R08306; MetaNetX MNXR111858

21. 4-hydroxy-5-phenyltetrahydro-1,3-oxazin-2-one:NAD+ oxidoreductase, EC 1.1.1.1
   NAD + 4-Hydroxy-5-phenyltetrahydro-1,3-oxazin-2-one <-> H+ + NADH + 5-Phenyl-1,3-oxazinane-2,4-dione  (cytosol)
   Genes: scaffold00024_26305_25106
   KEGG R08310; MetaNetX MNXR111862

22. trans-3-Chloro-2-propene-1-ol:NAD+ oxidoreductase, EC 1.1.1.1
   NAD + trans-3-Chloro-2-propene-1-ol <-> H+ + NADH + 3-Chloroallyl aldehyde  (cytosol)
   Genes: scaffold00024_26305_25106
   KEGG R05233; MetaNetX MNXR109409

23. cis-3-Chloro-2-propene-1-ol:NAD+ oxidoreductase, EC 1.1.1.1
   NAD + cis-3-Chloro-2-propene-1-ol <-> H+ + NADH + cis-3-Chloroallyl aldehyde  (cytosol)
   Genes: scaffold00024_26305_25106
   KEGG R05234; MetaNetX MNXR109410

Genes: scaffold00005_43321_45552, scaffold00020_25610_23040, scaffold00024_26305_25106, scaffold00006_28590_29630

Subsystem: pyruvate fermentation to ethanol I